MapMan bin: minor CHO metabolism > others;hormone metabolism > auxin > induced-regulated-responsive-activated
Species: Chlamydomonas reinhardtii
Database: MapMan bin assignment (MapMan 3, JGI v5.5)
Parent bin: minor CHO metabolism > others;hormone metabolism > auxin

Genes assigned to this bin (1):
- CHLRE_10g461900v5 (uncharacterized protein)
